Organism: Brachypodium distachyon
Source: MapMan bin assignment (PLAZA 5.0)

Genes assigned to this bin (2):
- LOC100826432 (VHS domain-containing protein At3g16270)
- LOC100834590 (tRNase Z TRZ3, mitochondrial)

MapMan bin: Vesicle trafficking > post-Golgi trafficking > clathrin coated vesicle (CCV) machinery > CCV accessory factor activities > regulatory protein (MTV1)
Identifier: 22.3.1.8.3
Parent bin: Vesicle trafficking > post-Golgi trafficking > clathrin coated vesicle (CCV) machinery > CCV accessory factor activities
